ABC transporters - Massilia litorea
KEGG pathway mlir02010
Organism: Massilia litorea (Prokaryotes > Bacteria > Betaproteobacteria > Massilia)
The steps and any description are KEGG's general ones. This genome's genes are matched to them by orthology.
Class: Environmental Information Processing > Membrane transport

The ATP-binding cassette (ABC) transporters form one of the largest known protein families, and are widespread in bacteria, archaea, and eukaryotes. They couple ATP hydrolysis to active transport of a wide variety of substrates such as ions, sugars, lipids, sterols, peptides, proteins, and drugs. The structure of a prokaryotic ABC transporter usually consists of three components; typically two integral membrane proteins each having six transmembrane segments, two peripheral proteins that bind and hydrolyze ATP, and a periplasmic (or lipoprotein) substrate-binding protein. Many of the genes for the three components form operons as in fact observed in many bacterial and archaeal genomes. On the other hand, in a typical eukaryotic ABC transporter, the membrane spanning protein and the ATP-binding protein are fused, forming a multi-domain protein with the membrane-spanning domain (MSD) and the nucleotide-binding domain (NBD).

Interactions and regulation (reference wiring, genes placed by orthology)
  Key: -> activation, -| inhibition, => induced expression, =| repressed expression, --- binding, -+- dissociation, ..> indirect effect, -/- lost interaction, ... state change.
  Sulfate/Thiosulfate is linked to the complex of LPB04_10655 [cysA] + cysW + cysT + LPB04_15185 [cysP] (relation type not given)
  Orthophosphate is linked to the complex of pstB + pstA + pstC + pstS (relation type not given)
  Tungstate is linked to the complex of LPB04_09760 [tupC] + LPB04_09755 [tupB] + LPB04_09765 [tupA] (relation type not given)
  Nitrate/Nitrite/Cyanate is linked to the complex of LPB04_21725 [nrtC] + ntrB + LPB04_00655 [nrtA]/LPB04_21735 [nrtA] (relation type not given)
  Orthophosphoric monoester is linked to the complex of LPB04_20740 [phnC] + phnE/LPB04_20745 [phnE] + LPB04_20735 [phnD] (relation type not given)
  Lipopolysaccharide is linked to the complex of LPB04_03595 [wzt] + LPB04_03590 [wzm] (relation type not given)
  Alkanesulfonate is linked to the complex of LPB04_03360 [ssuB]/LPB04_13075 [ssuB] + ssuC/LPB04_13080 [ssuC] + LPB04_03375 [ssuA]/LPB04_13070 [ssuA] (relation type not given)
  L-Glutamate/L-Aspartate is linked to LPB04_04370 [gltL] (relation type not given)
  Sodium cation is linked to the complex of LPB04_02110 [natA] + LPB04_02115 [natB] (relation type not given)
  Fe3+ is linked to the complex of LPB04_12405 [afuC] + LPB04_12400 [afuB] + LPB04_12395 [afuA] (relation type not given)
  Molybdate is linked to the complex of modC + modB + modA (relation type not given)
  L-Cystine is linked to the complex of LPB04_15220 [tcyB] + LPB04_15215 [tcyA] (relation type not given)
  Lipoprotein is linked to the complex of lolD + LPB04_19190 [lolC_E_F]/LPB04_19195 [lolC_E_F] (relation type not given)
  Lipopolysaccharide is linked to the complex of lptB + LPB04_21985 [lptG] + lptF (relation type not given)
  L-Valine/L-Leucine/L-Isoleucine is linked to the complex of LPB04_06005 [livF] group (LPB04_06005 [livF], LPB04_06205 [livF], LPB04_10600 [livF], LPB04_14670 [livF], LPB04_16650 [livF], LPB04_16720 [livF], LPB04_18470 [livF], LPB04_19425 [livF], LPB04_20970 [livF]) + LPB04_18475 [livG] group (LPB04_18475 [livG], LPB04_19420 [livG], LPB04_06000 [livG], LPB04_06225 [livG], LPB04_10595 [livG], LPB04_14665 [livG], LPB04_16655 [livG], LPB04_16725 [livG], LPB04_20965 [livG]) + LPB04_06020 [livM] group (LPB04_06020 [livM], LPB04_06215 [livM], LPB04_10590 [livM], LPB04_14660 [livM], LPB04_16660 [livM], LPB04_16730 [livM], LPB04_20980 [livM]) + LPB04_06015 [livH] group (LPB04_06015 [livH], LPB04_06220 [livH], LPB04_10585 [livH], LPB04_14655 [livH], LPB04_16665 [livH], LPB04_16735 [livH], LPB04_18480 [livH], LPB04_19415 [livH], LPB04_20975 [livH]) + LPB04_02975 [livK] group (LPB04_02975 [livK], LPB04_03190 [livK], LPB04_06010 [livK], LPB04_06210 [livK], LPB04_07445 [livK], LPB04_10290 [livK], LPB04_14310 [livK], LPB04_14625 [livK], LPB04_14675 [livK], LPB04_16670 [livK], LPB04_16715 [livK], LPB04_17120 [livK], LPB04_18485 [livK], LPB04_19410 [livK], LPB04_20960 [livK]) (relation type not given)
  D-Methionine is linked to the complex of LPB04_03390 [metN] + LPB04_03395 [metI] + LPB04_03400 [metQ] (relation type not given)
  Phospholipid is linked to the complex of LPB04_04680 [mlaF]/LPB04_05355 [mlaF] + mlaE/LPB04_04675 [mlaE] + LPB04_05335 [mlaC]/LPB04_14485 [mlaC] + mlaD/LPB04_04685 [mlaD]/LPB04_15485 [mlaD] + LPB04_05330 [mlaB] (relation type not given)
  Adenosine/Inosine/Uridine is linked to the complex of LPB04_00880 [bmpA] + LPB04_00895 [nupC] + LPB04_00885 [nupA] + LPB04_00890 [nupB] (relation type not given)

Genes
  LPB04_15185: sulfate ABC transporter substrate-binding protein [K02048]
  LPB04_21430: sulfate ABC transporter substrate-binding protein [K23163]
  cysT (LPB04_10645): sulfate ABC transporter permease subunit CysT [K02046]
  cysW (LPB04_10650): sulfate ABC transporter permease subunit CysW [K02047]
  LPB04_10655: sulfate ABC transporter ATP-binding protein [K02045; EC 7.3.2.3]
  LPB04_09765: extracellular solute-binding protein [K05772]
  LPB04_09755: ABC transporter permease [K05773]
  LPB04_09760: energy-coupling factor ABC transporter ATP-binding protein [K06857; EC 7.3.2.6]
  LPB04_00655: ABC transporter substrate-binding protein [K15576]
  LPB04_21735: ABC transporter substrate-binding protein [K15576]
  ntrB (LPB04_21730): nitrate ABC transporter permease [K15577]
  LPB04_21725: ABC transporter ATP-binding protein [K15578; EC 7.3.2.4]
  LPB04_03375: sulfonate ABC transporter substrate-binding protein [K15553]
  LPB04_13070: ABC transporter substrate-binding protein [K15553]
  ssuC (LPB04_03365): aliphatic sulfonate ABC transporter permease SsuC [K15554]
  LPB04_13080: ABC transporter permease [K15554]
  LPB04_03360: ATP-binding cassette domain-containing protein [K15555; EC 7.6.2.14]
  LPB04_13075: ABC transporter ATP-binding protein [K15555; EC 7.6.2.14]
  modA (LPB04_16600): molybdate ABC transporter substrate-binding protein [K02020]
  modB (LPB04_16605): molybdate ABC transporter permease subunit [K02018]
  modC (LPB04_16610): molybdenum ABC transporter ATP-binding protein [K02017; EC 7.3.2.5]
  LPB04_12395: ABC transporter substrate-binding protein [K02012]
  LPB04_12400: iron ABC transporter permease [K02011]
  LPB04_12405: ABC transporter ATP-binding protein [K02010; EC 7.2.2.7]
  LPB04_05335: ABC transporter substrate-binding protein [K07323]
  LPB04_14485: ABC transporter substrate-binding protein [K07323]
  LPB04_04685: MCE family protein [K02067]
  mlaD (LPB04_05345): outer membrane lipid asymmetry maintenance protein MlaD [K02067]
  LPB04_15485: mammalian cell entry protein [K02067]
  LPB04_04675: ABC transporter permease [K02066]
  mlaE (LPB04_05350): lipid asymmetry maintenance ABC transporter permease subunit MlaE [K02066]
  LPB04_05330: STAS domain-containing protein [K07122]
  LPB04_04680: ATP-binding cassette domain-containing protein [K02065]
  LPB04_05355: ABC transporter ATP-binding protein [K02065]
  LPB04_00880: BMP family ABC transporter substrate-binding protein [K07335]
  LPB04_00890: ABC transporter permease [K23535]
  LPB04_00895: ABC transporter permease [K23536]
  LPB04_00885: ABC transporter ATP-binding protein [K23537]
  pstS (LPB04_01235): phosphate ABC transporter substrate-binding protein PstS [K02040]
  pstS (LPB04_20620): phosphate ABC transporter substrate-binding protein PstS [K02040]
  pstC (LPB04_20615): phosphate ABC transporter permease subunit PstC [K02037]
  pstA (LPB04_20610): phosphate ABC transporter permease PstA [K02038]
  pstB (LPB04_20605): phosphate ABC transporter ATP-binding protein PstB [K02036; EC 7.3.2.1]
  LPB04_20735: putative selenate ABC transporter substrate-binding protein [K02044]
  LPB04_20745: ABC transporter permease [K02042]
  phnE (LPB04_20750): phosphonate ABC transporter, permease protein PhnE [K02042]
  LPB04_20740: ATP-binding cassette domain-containing protein [K02041; EC 7.3.2.2]
  LPB04_04370: amino acid ABC transporter ATP-binding protein [K10004; EC 7.4.2.1]
  LPB04_15215: transporter substrate-binding domain-containing protein [K02424]
  LPB04_15220: amino acid ABC transporter permease [K10009]
  LPB04_02975: branched-chain amino acid ABC transporter substrate-binding protein [K01999]
  LPB04_03190: ABC transporter substrate-binding protein [K01999]
  LPB04_06010: ABC transporter substrate-binding protein [K01999]
  LPB04_06210: ABC transporter substrate-binding protein [K01999]
  LPB04_07445: branched-chain amino acid ABC transporter substrate-binding protein [K01999]
  LPB04_10290: branched-chain amino acid ABC transporter substrate-binding protein [K01999]
  LPB04_14310: ABC transporter substrate-binding protein [K01999]
  LPB04_14625: ABC transporter substrate-binding protein [K01999]
  LPB04_14675: ABC transporter substrate-binding protein [K01999]
  LPB04_16670: ABC transporter substrate-binding protein [K01999]
  LPB04_16715: ABC transporter substrate-binding protein [K01999]
  LPB04_17120: branched-chain amino acid ABC transporter substrate-binding protein [K01999]
  LPB04_18485: ABC transporter substrate-binding protein [K01999]
  LPB04_19410: ABC transporter substrate-binding protein [K01999]
  LPB04_20960: substrate-binding domain-containing protein [K01999]
  LPB04_06015: branched-chain amino acid ABC transporter permease [K01997]
  LPB04_06220: branched-chain amino acid ABC transporter permease [K01997]
  LPB04_10585: branched-chain amino acid ABC transporter permease [K01997]
  LPB04_14655: branched-chain amino acid ABC transporter permease [K01997]
  LPB04_16665: branched-chain amino acid ABC transporter permease [K01997]
  LPB04_16735: branched-chain amino acid ABC transporter permease [K01997]
  LPB04_18480: branched-chain amino acid ABC transporter permease [K01997]
  LPB04_19415: branched-chain amino acid ABC transporter permease [K01997]
  LPB04_20975: branched-chain amino acid ABC transporter permease [K01997]
  LPB04_06020: branched-chain amino acid ABC transporter permease [K01998]
  LPB04_06215: branched-chain amino acid ABC transporter permease [K01998]
  LPB04_10590: ABC transporter ATP-binding protein [K01998]
  LPB04_14660: branched-chain amino acid ABC transporter permease [K01998]
  LPB04_16660: branched-chain amino acid ABC transporter permease [K01998]
  LPB04_16730: branched-chain amino acid ABC transporter permease [K01998]
  LPB04_18475: branched-chain amino acid ABC transporter ATP-binding protein/permease [K01995]
  LPB04_19420: ATP-binding cassette domain-containing protein [K01995]
  LPB04_20980: branched-chain amino acid ABC transporter permease [K01998]
  LPB04_06000: ABC transporter ATP-binding protein [K01995]
  LPB04_06225: ABC transporter ATP-binding protein [K01995]
  LPB04_10595: ABC transporter ATP-binding protein [K01995]
  LPB04_14665: ABC transporter ATP-binding protein [K01995]
  LPB04_16655: ABC transporter ATP-binding protein [K01995]
  LPB04_16725: ABC transporter ATP-binding protein [K01995]
  LPB04_20965: ABC transporter ATP-binding protein [K01995]
  LPB04_06005: ABC transporter ATP-binding protein [K01996]
  LPB04_06205: ABC transporter ATP-binding protein [K01996]
  LPB04_10600: ABC transporter ATP-binding protein [K01996]
  LPB04_14670: ABC transporter ATP-binding protein [K01996]
  LPB04_16650: ABC transporter ATP-binding protein [K01996]
  LPB04_16720: ABC transporter ATP-binding protein [K01996]
  LPB04_18470: ABC transporter ATP-binding protein [K01996]
  LPB04_19425: ABC transporter ATP-binding protein [K01996]
  LPB04_20970: ABC transporter ATP-binding protein [K01996]
  LPB04_03400: hypothetical protein [K02073]
  LPB04_03395: ABC transporter permease [K02072]
  LPB04_03390: ATP-binding cassette domain-containing protein [K02071]
  LPB04_03590: ABC transporter permease [K09690]
  LPB04_03595: ABC transporter ATP-binding protein [K09691; EC 7.5.2.14]
  LPB04_02115: ABC transporter permease [K09696]
  LPB04_02110: ATP-binding cassette domain-containing protein [K09697; EC 7.2.2.4]
  LPB04_19190: lipoprotein-releasing ABC transporter permease subunit [K09808]
  LPB04_19195: lipoprotein-releasing ABC transporter permease subunit [K09808]
  lolD (LPB04_19185): lipoprotein-releasing ABC transporter ATP-binding protein LolD [K09810; EC 7.6.2.-]
  lptF (LPB04_21990): LPS export ABC transporter permease LptF [K07091]
  LPB04_21985: LPS export ABC transporter permease LptG [K11720]
  lptB (LPB04_03540): LPS export ABC transporter ATP-binding protein [K06861; EC 7.5.2.5]
  LPB04_01195: ABC transporter permease [K09811]
  LPB04_01190: ATP-binding cassette domain-containing protein [K09812]
  msbA (LPB04_09685): lipid A export permease/ATP-binding protein MsbA [K11085; EC 7.5.2.6]
  LPB04_10035: ATP-binding cassette domain-containing protein [K18889]
  LPB04_10030: ATP-binding cassette domain-containing protein [K18890]
  LPB04_16305: peptidase domain-containing ABC transporter [K11004]
  LPB04_19485: peptidase domain-containing ABC transporter [K11004]
  LPB04_04795: peptidase domain-containing ABC transporter [K13409]
  LPB04_04390: ABC transporter ATP-binding protein/permease [K24821]
  LPB04_12455: ABC transporter ATP-binding protein/permease [K24821]
  LPB04_19665: type I secretion system permease/ATPase [K12541]
  LPB04_07875: ABC transporter ATP-binding protein/permease [K02471]
